Pathway: Glycine, serine and threonine metabolism - Streptomyces secundicynarae
KEGG pathway ssec00260
Organism: Streptomyces secundicynarae (Prokaryotes > Bacteria > Actinomycetota > Streptomyces)
The steps and any description are KEGG's general ones. This genome's genes are matched to them by orthology.
Only part of this genome's gene assignments is listed here.
Class: Metabolism > Amino acid metabolism

Serine is derived from 3-phospho-D-glycerate, an intermediate of glycolysis, and glycine is derived from serine. Threonine is an essential amino acid, which animals cannot synthesize. In bacteria and plants, threonine is derived from aspartate.

Serine biosynthesis, glycerate-3P => serine (module M00020, complete in this genome):
1. 3-Phospho-D-glycerate <=> 3-Phosphonooxypyruvate. 3-Phospho-D-glycerate + NAD+ <=> 3-Phosphonooxypyruvate + NADH + H+ (R01513, EC 1.1.1.95). Catalysed by D-3-phosphoglycerate dehydrogenase / 2-oxoglutarate reductase: ABZO29_39770.
2. 3-Phosphonooxypyruvate <=> O-Phospho-L-serine. O-Phospho-L-serine + 2-Oxoglutarate <=> 3-Phosphonooxypyruvate + L-Glutamate (R04173, EC 2.6.1.52). Catalysed by phosphoserine aminotransferase: serC (ABZO29_24570).
3. O-Phospho-L-serine => L-Serine. O-Phospho-L-serine + H2O <=> L-Serine + Orthophosphate (R00582, EC 3.1.3.3). Catalysed by phosphoserine phosphatase: serB (ABZO29_34815).

Glycine cleavage system (module M00621, partly present):
1. Glycine + Lipoylprotein => [Protein]-S8-aminomethyldihydrolipoyllysine + CO2. Reaction R03425.
2. [Protein]-S8-aminomethyldihydrolipoyllysine + Tetrahydrofolate <=> Dihydrolipoylprotein + 5,10-Methylenetetrahydrofolate + Ammonia (R04125, EC 2.1.2.10). Catalysed by glycine cleavage system T protein (aminomethyltransferase): gcvT (ABZO29_15005).
3. Dihydrolipoylprotein => Lipoylprotein. Dihydrolipoylprotein + NAD+ <=> Lipoylprotein + NADH + H+ (R03815, EC 1.8.1.4). Catalysed by dihydrolipoyl dehydrogenase: lpdA (ABZO29_10715), lpdA (ABZO29_32470).
4. From the substrate of step 2: Glycine + Tetrahydrofolate => Ammonia + 5,10-Methylenetetrahydrofolate. Glycine + Tetrahydrofolate + NAD+ <=> 5,10-Methylenetetrahydrofolate + Ammonia + CO2 + NADH + H+ (R01221, EC 1.4.1.27). Catalysed by dihydrolipoyl dehydrogenase: lpdA; glycine cleavage system T protein (aminomethyltransferase): gcvT.

Further reactions:
L-2,4-Diaminobutanoate => N(gamma)-Acetyldiaminobutyrate. L-2,4-Diaminobutanoate + Acetyl-CoA <=> N(gamma)-Acetyldiaminobutyrate + CoA (R06978, EC 2.3.1.178). Catalysed by L-2,4-diaminobutyric acid acetyltransferase: ectA (ABZO29_34435).
L-Homoserine => O-Phospho-L-homoserine. ATP + L-Homoserine <=> ADP + O-Phospho-L-homoserine (R01771, EC 2.7.1.39). Catalysed by homoserine kinase: thrB (ABZO29_15565).
O-Phospho-L-homoserine => L-Threonine. O-Phospho-L-homoserine + H2O <=> L-Threonine + Orthophosphate (R01466, EC 4.2.3.1). Catalysed by threonine synthase: thrC (ABZO29_15570), thrC (ABZO29_24300).
Sarcosine => Glycine. Sarcosine + H2O + Oxygen <=> Glycine + Formaldehyde + Hydrogen peroxide (R00610, EC 1.5.3.1). Catalysed by sarcosine oxidase: solA (ABZO29_02385), solA (ABZO29_02435), solA (ABZO29_02550), solA (ABZO29_40025).
Choline => Betaine aldehyde. Choline + Acceptor <=> Betaine aldehyde + Reduced acceptor (R01025, EC 1.1.99.1). Catalysed by choline dehydrogenase: betA (ABZO29_39930).
Aminoacetone => Methylglyoxal. Aminoacetone + H2O + Oxygen <=> Methylglyoxal + Ammonia + Hydrogen peroxide (R02529, EC 1.4.3.21). Catalysed by primary-amine oxidase: ABZO29_12020.
L-Threonine => L-2-Amino-3-oxobutanoic acid. L-Threonine + NAD+ <=> L-2-Amino-3-oxobutanoic acid + NADH + H+ (R01465, EC 1.1.1.103). Catalysed by threonine 3-dehydrogenase: tdh (ABZO29_08245).
L-Serine => L-Tryptophan. L-Serine + Indoleglycerol phosphate <=> L-Tryptophan + D-Glyceraldehyde 3-phosphate + H2O (R02722, EC 4.2.1.20). Catalysed by tryptophan synthase alpha chain: trpA (ABZO29_33185).

Modules complete in this genome:
Serine biosynthesis, glycerate-3P => serine (M00020)
Ectoine biosynthesis, aspartate => ectoine (M00033)
